# Integrated stress response (ISR) signaling pathway - Apium graveolens (celery)
KEGG pathway agrv04156
Organism: Apium graveolens (celery) (Eukaryotes > Plants > Eudicots > Parsley family)
Genes are placed on KEGG's reference pathway by orthology. The organism may not use every step.
Only part of this genome's gene assignments is listed here.
Class: Cellular Processes > Cell growth and death

## Genes
141697203: translation initiation factor eIF-2B subunit epsilon [K03240]
141668895: translation initiation factor eIF-2B subunit gamma [K03241]
141673008: translation initiation factor eIF-2B subunit beta [K03754]
141678545: chaperonin 60 subunit beta 4, chloroplastic-like [K04077; EC 5.6.1.7]
141682956: ruBisCO large subunit-binding protein subunit beta, chloroplastic [K04077; EC 5.6.1.7]
141707391: ruBisCO large subunit-binding protein subunit alpha [K04077; EC 5.6.1.7]
141717540: ruBisCO large subunit-binding protein subunit beta, chloroplastic-like [K04077; EC 5.6.1.7]
141659327: serine/threonine-protein phosphatase PP1 isozyme 2-like [K06269; EC 3.1.3.16]
141664651: serine/threonine-protein phosphatase PP1 isozyme 3-like [K06269; EC 3.1.3.16]
141666164: serine/threonine-protein phosphatase PP1 isozyme 3-like [K06269; EC 3.1.3.16]
141676012: serine/threonine-protein phosphatase PP1 isozyme 3-like isoform X1 [K06269; EC 3.1.3.16]
141707276: serine/threonine-protein phosphatase PP1 isozyme 2-like [K06269; EC 3.1.3.16]
141714517: serine/threonine-protein phosphatase PP1 isozyme 4-like [K06269; EC 3.1.3.16]
141659519: regulatory-associated protein of TOR 1-like isoform X1 [K07204]
141692989: regulatory-associated protein of TOR 1-like [K07204]
141707781: target of rapamycin complex subunit LST8 [K08266]
141704136: autophagy-related protein 8C-like [K08341]
141721313: autophagy-related protein 8C-like [K08341]
141664416: ATP-dependent Lon protease [K08675; EC 3.4.21.53]
141697253: luminal-binding protein 4-like [K09490; EC 5.6.1.10]
141706235: luminal-binding protein 5-like [K09490; EC 5.6.1.10]
141683837: telomere length regulation protein [K11137]
141689873: TELO2-interacting protein 1 [K20403]
141666314: mitochondrial metalloendopeptidase OMA1-like [K23010; EC 3.4.24.-]
141678063: mitochondrial metalloendopeptidase OMA1-like isoform X1 [K23010; EC 3.4.24.-]
